D-alanine biosynthesis in Actinacidiphila oryziradicis

Class: Amino-acid biosynthesis. Proteins placed by automatic annotation (unreviewed entries).

Sub-pathway: D-alanine from L-alanine
Step 1 of 1: alanine racemase (EC 5.1.1.1). Genes: FCI23_02650 (A0A4U0SW66)
  L-alanine = D-alanine [RHEA:20249]
